Auxin transport

Organism: Cajanus cajan
Source: Plant Reactome R-CCA-8868860; GO: auxin transport (GO:0060918)

Inferred computationally, by protein orthology, from the curated rice pathway; names of forms and residue numbers follow that pathway's proteins.

Part of: Hormone signaling, transport, and metabolism
Child pathways:
- Polar auxin transport
- Intracellular auxin transport

Genes (sub-pathways included) (21): C.cajan_01466, C.cajan_06995, C.cajan_08224, C.cajan_09392, C.cajan_09433, C.cajan_12507, C.cajan_18700, C.cajan_22533, C.cajan_23457, C.cajan_25090, C.cajan_26029, C.cajan_27017, C.cajan_29155, C.cajan_31457, C.cajan_31464, C.cajan_34935, C.cajan_39694, C.cajan_43573, C.cajan_43671, C.cajan_43673, C.cajan_43958